L-serine biosynthesis in Microbacterium aurantiacum

Class: Amino-acid biosynthesis. Proteins placed by automatic annotation (unreviewed entries).

Sub-pathway: L-serine from 3-phospho-D-glycerate
Step 1 of 3: phosphoglycerate dehydrogenase (EC 1.1.1.95); 2-oxoglutarate reductase (EC 1.1.1.399). Genes: XI38_11060 (A0A0M8MDS4)
  (2R)-3-phosphoglycerate + NAD(+) = 3-phosphooxypyruvate + NADH + H(+) [RHEA:12641]
  (R)-2-hydroxyglutarate + NAD(+) = 2-oxoglutarate + NADH + H(+) [RHEA:49612]
Step 2 of 3: phosphoserine transaminase (EC 2.6.1.52). Genes: XI38_08715 (A0A0M8MEJ0)
  O-phospho-L-serine + 2-oxoglutarate = 3-phosphooxypyruvate + L-glutamate [RHEA:14329]
  4-(phosphooxy)-L-threonine + 2-oxoglutarate = (R)-3-hydroxy-2-oxo-4-phosphooxybutanoate + L-glutamate [RHEA:16573]
Step 3 of 3: phosphoserine phosphatase (EC 3.1.3.3). Genes: XI38_05720 (A0A0M8MNY7)
  O-phospho-L-serine + H2O = L-serine + phosphate [RHEA:21208]
  O-phospho-D-serine + H2O = D-serine + phosphate [RHEA:24873]
